Pathway: Cysteine and methionine metabolism - Pyxicephalus adspersus (African bullfrog)
KEGG pathway pads00270
Organism: Pyxicephalus adspersus (African bullfrog) (Eukaryotes > Animals > Amphibians > Anura)
Derived from the reference map by orthology, which does not show that the pathway is active here.
Only part of this genome's gene assignments is listed here.
Class: Metabolism > Amino acid metabolism

Methionine degradation (module M00035, complete in this genome)
Step 1: L-Methionine => S-Adenosyl-L-methionine. Orthophosphate + Diphosphate + S-Adenosyl-L-methionine <=> ATP + L-Methionine + H2O (R00177, EC 2.5.1.6). Catalysed by S-adenosylmethionine synthetase: MAT2B (140323604), MAT2A (140324774), MAT1A (140340029).
Step 2: S-Adenosyl-L-methionine => S-Adenosyl-L-homocysteine. S-Adenosyl-L-methionine + DNA cytosine <=> S-Adenosyl-L-homocysteine + 5-Methylcytosine in DNA (R04858, EC 2.1.1.37). Catalysed by DNA (cytosine-5)-methyltransferase 1: DNMT1 (140322958); DNA (cytosine-5)-methyltransferase 3: DNMT3A (140328018), 140329435.
Step 3: S-Adenosyl-L-homocysteine => L-Homocysteine. S-Adenosyl-L-homocysteine + H2O <=> Adenosine + L-Homocysteine (R00192, EC 3.13.2.1). Catalysed by adenosylhomocysteinase: AHCYL2 (140324212), AHCY (140325703).
Step 4: L-Serine + L-Homocysteine => L-Cystathionine. L-Serine + L-Homocysteine <=> L-Cystathionine + H2O (R01290, EC 4.2.1.22). Catalysed by cystathionine beta-synthase: CBS (140321724).

Methionine salvage pathway (module M00034, partly present)
Step 1: L-Methionine => S-Adenosyl-L-methionine. Reaction R00177 (MAT2B, MAT2A, MAT1A), as in step 1 of module M00035.
Step 2: S-Adenosyl-L-methionine => S-Adenosylmethioninamine. S-Adenosyl-L-methionine + H+ <=> S-Adenosylmethioninamine + CO2 (R00178, EC 4.1.1.50). Catalysed by S-adenosylmethionine decarboxylase: AMD1 (140328872).
Step 3: S-Adenosylmethioninamine => 5'-Methylthioadenosine. S-Adenosylmethioninamine + Putrescine <=> 5'-Methylthioadenosine + Spermidine (R01920, EC 2.5.1.16). Catalysed by spermidine synthase: SRM (140340725).
Step 4: 5'-Methylthioadenosine => 5-Methylthio-D-ribose. Reaction R01401.
Step 5: 5-Methylthio-D-ribose => S-Methyl-5-thio-D-ribose 1-phosphate. Reaction R04143.
  Alternative to steps 4-5: 5'-Methylthioadenosine => S-Methyl-5-thio-D-ribose 1-phosphate. 5'-Methylthioadenosine + Orthophosphate <=> Adenine + S-Methyl-5-thio-D-ribose 1-phosphate (R01402, EC 2.4.2.28). Catalysed by 5'-methylthioadenosine phosphorylase: MTAP (140326068).
Step 6: S-Methyl-5-thio-D-ribose 1-phosphate <=> S-Methyl-5-thio-D-ribulose 1-phosphate (R04420, EC 5.3.1.23). Catalysed by methylthioribose-1-phosphate isomerase: MRI1 (140321061).
Step 7: S-Methyl-5-thio-D-ribulose 1-phosphate => 2,3-Diketo-5-methylthiopentyl-1-phosphate. S-Methyl-5-thio-D-ribulose 1-phosphate <=> 2,3-Diketo-5-methylthiopentyl-1-phosphate + H2O (R07392, EC 4.2.1.109). Catalysed by methylthioribulose-1-phosphate dehydratase: APIP (140338076).
Step 8: 2,3-Diketo-5-methylthiopentyl-1-phosphate => 2-Hydroxy-3-keto-5-methylthiopentenyl-1-phosphate. Reaction R07393.
Step 9: 2-Hydroxy-3-keto-5-methylthiopentenyl-1-phosphate => 1,2-Dihydroxy-5-(methylthio)pent-1-en-3-one. Reaction R07394.
  Alternative to steps 8-9: 2,3-Diketo-5-methylthiopentyl-1-phosphate => 1,2-Dihydroxy-5-(methylthio)pent-1-en-3-one. 2,3-Diketo-5-methylthiopentyl-1-phosphate + H2O <=> 1,2-Dihydroxy-5-(methylthio)pent-1-en-3-one + Orthophosphate (R07395, EC 3.1.3.77). Catalysed by enolase-phosphatase E1: ENOPH1 (140326589).
Step 10: 1,2-Dihydroxy-5-(methylthio)pent-1-en-3-one => 4-Methylthio-2-oxobutanoic acid. 1,2-Dihydroxy-5-(methylthio)pent-1-en-3-one + Oxygen <=> 4-Methylthio-2-oxobutanoic acid + Formate (R07364, EC 1.13.11.54). Catalysed by 1,2-dihydroxy-3-keto-5-methylthiopentene dioxygenase: ADI1 (140328182).
Step 11: 4-Methylthio-2-oxobutanoic acid => L-Methionine. 4-Methylthio-2-oxobutanoic acid + L-Glutamate <=> L-Methionine + 2-Oxoglutarate (R07396, EC 2.6.1.5). Catalysed by tyrosine aminotransferase: TAT (140338342).

Further reactions
  L-Cystathionine => L-Homocysteine. L-Cystathionine + H2O <=> L-Homocysteine + Ammonia + Pyruvate (R01286, EC 4.4.1.13). Catalysed by kynurenine---oxoglutarate transaminase / cysteine-S-conjugate beta-lyase / glutamine---phenylpyruvate transaminase: KYAT3 (140336653), KYAT1 (140344419).
  L-Homocysteine => L-Methionine. 5-Methyltetrahydrofolate + L-Homocysteine <=> Tetrahydrofolate + L-Methionine (R00946, EC 2.1.1.13). Catalysed by 5-methyltetrahydrofolate--homocysteine methyltransferase: MTR (140329095).
  4-Methylthio-2-oxobutanoic acid => L-Methionine. L-Methionine + H2O + Oxygen <=> 4-Methylthio-2-oxobutanoic acid + Ammonia + Hydrogen peroxide (R00648, EC 1.4.3.2). Catalysed by L-amino-acid oxidase: IL4I1 (140340932).
  S-Adenosyl-L-methionine => S-Adenosyl-L-homocysteine. S-Adenosyl-L-methionine + Glycine <=> S-Adenosyl-L-homocysteine + Sarcosine (R00367, EC 2.1.1.20). Catalysed by glycine N-methyltransferase: GNMT (140329661).
  S-Adenosylmethioninamine => 5'-Methylthioadenosine. S-Adenosylmethioninamine + Spermidine <=> 5'-Methylthioadenosine + Spermine (R02869, EC 2.5.1.22). Catalysed by spermine synthase: SMS (140342189).
  1,2-Dihydroxy-5-(methylthio)pent-1-en-3-one => 3-(Methylthio)propanoate. 1,2-Dihydroxy-5-(methylthio)pent-1-en-3-one + Oxygen <=> 3-(Methylthio)propanoate + Formate + CO (R07363, EC 1.13.11.53). Catalysed by 1,2-dihydroxy-3-keto-5-methylthiopentene dioxygenase: ADI1.
  L-Homocysteine => L-Methionine. Betaine + L-Homocysteine <=> N,N-Dimethylglycine + L-Methionine (R02821, EC 2.1.1.5). Catalysed by betaine-homocysteine S-methyltransferase: 140334157.
  L-Homocysteine => L-Methionine. S-Methyl-L-methionine + L-Homocysteine <=> 2 L-Methionine (R11063, EC 2.1.1.10). Catalysed by homocysteine S-methyltransferase: 140331061.
  2-Oxobutanoate <=> (S)-2-Aminobutanoate. (S)-2-Aminobutanoate + 2-Oxoglutarate <=> 2-Oxobutanoate + L-Glutamate (R10991, EC 2.6.1.42). Catalysed by branched-chain amino acid aminotransferase: BCAT1 (140323134), 140341199.
  (S)-2-Aminobutanoate => gamma-L-Glutamyl-L-2-aminobutyrate. ATP + L-Glutamate + (S)-2-Aminobutanoate <=> ADP + Orthophosphate + gamma-L-Glutamyl-L-2-aminobutyrate (R10993, EC 6.3.2.2). Catalysed by glutamate---cysteine ligase catalytic subunit: GCLC (140328674); glutamate---cysteine ligase regulatory subunit: GCLM (140336625).
  gamma-L-Glutamyl-L-2-aminobutyrate => Ophthalmate. ATP + gamma-L-Glutamyl-L-2-aminobutyrate + Glycine <=> ADP + Orthophosphate + Ophthalmate (R10994, EC 6.3.2.3). Catalysed by glutathione synthase: GSS (140325374).
  2-Oxobutanoate <=> (S)-2-Aminobutanoate. L-Alanine + 2-Oxobutanoate <=> Pyruvate + (S)-2-Aminobutanoate (R10992, EC 2.6.1.44). Catalysed by alanine-glyoxylate transaminase / (R)-3-amino-2-methylpropionate-pyruvate transaminase: AGXT2 (140334294).
  L-Cysteine <=> Pyruvate. L-Cysteine + H2O <=> Hydrogen sulfide + Pyruvate + Ammonia (R00782, EC 4.4.1.13). Catalysed by kynurenine---oxoglutarate transaminase / cysteine-S-conjugate beta-lyase / glutamine---phenylpyruvate transaminase: KYAT3, KYAT1.
  L-Cysteine => 3-Sulfino-L-alanine. L-Cysteine + Oxygen <=> 3-Sulfino-L-alanine (R00893, EC 1.13.11.20). Catalysed by cysteine dioxygenase: CDO1 (140334003).
  3-Sulfino-L-alanine => 3-Sulfinylpyruvate. 3-Sulfino-L-alanine + 2-Oxoglutarate <=> 3-Sulfinylpyruvate + L-Glutamate (R02619, EC 2.6.1.1). Catalysed by aspartate aminotransferase, cytoplasmic: 140322343, GOT1 (140339496); aspartate aminotransferase, mitochondrial: GOT2 (140338539).
  L-Cysteine <=> Mercaptopyruvate. L-Cysteine + 2-Oxoglutarate <=> Mercaptopyruvate + L-Glutamate (R00895, EC 2.6.1.3). Catalysed by cysteine transaminase: CISD1 (140339452).
  L-Cysteine <=> Mercaptopyruvate. L-Cysteine + 2-Oxoglutarate <=> Mercaptopyruvate + Glutamate (R00896, EC 2.6.1.1). Catalysed by aspartate aminotransferase, cytoplasmic: 140322343, GOT1; aspartate aminotransferase, mitochondrial: GOT2.
  L-Cysteate <=> 3-Sulfopyruvate. L-Cysteate + 2-Oxoglutarate <=> 3-Sulfopyruvate + L-Glutamate (R02433, EC 2.6.1.1). Catalysed by aspartate aminotransferase, cytoplasmic: 140322343, GOT1; aspartate aminotransferase, mitochondrial: GOT2.
  L-Cystine => Thiocysteine. L-Cystine + H2O <=> Pyruvate + Ammonia + Thiocysteine (R02408, EC 4.4.1.13). Catalysed by kynurenine---oxoglutarate transaminase / cysteine-S-conjugate beta-lyase / glutamine---phenylpyruvate transaminase: KYAT3, KYAT1.
  L-Serine => Dehydroalanine. L-Serine <=> Dehydroalanine + H2O (R00590, EC 4.3.1.17). Catalysed by L-serine/L-threonine ammonia-lyase: SDSL (140333584), 140333585.
  O-Phospho-L-serine <=> 3-Phosphonooxypyruvate. O-Phospho-L-serine + 2-Oxoglutarate <=> 3-Phosphonooxypyruvate + L-Glutamate (R04173, EC 2.6.1.52). Catalysed by phosphoserine aminotransferase: PSAT1 (140325968).
  3-Phosphonooxypyruvate <=> 3-Phospho-D-glycerate. 3-Phospho-D-glycerate + NAD+ <=> 3-Phosphonooxypyruvate + NADH + H+ (R01513, EC 1.1.1.95). Catalysed by D-3-phosphoglycerate dehydrogenase / 2-oxoglutarate reductase: PHGDH (140334662).
  (2R)-3-Sulfolactate <=> 3-Sulfopyruvate. (2R)-3-Sulfolactate + NAD+ <=> 3-Sulfopyruvate + NADH + H+ (R07136, EC 1.1.1.37). Catalysed by malate dehydrogenase: MDH1 (140329335); malate dehydrogenase: MDH2 (140334560).

Modules complete in this genome
  Methionine degradation (M00035)
